Organism: Aegilops tauschii
Source: MapMan bin assignment (PLAZA 5.0)

Genes assigned to this bin (2):
- AET3Gv20779600
- AET5Gv21063200

MapMan bin: Protein biosynthesis > ribosome biogenesis > small ribosomal subunit (SSU) > SSU proteome > component RPS2
Identifier: 17.1.3.1.2
Parent bin: Protein biosynthesis > ribosome biogenesis > small ribosomal subunit (SSU) > SSU proteome
